A KEGG organism pathway
Organism: Citrobacter sp. TSA-1 (Prokaryotes > Bacteria > Enterobacteria > Citrobacter)
Derived from the reference map by orthology, which does not show that the pathway is active here.

[Reaction sequence 1 (genes listed for only part of it)]
Step 1: D-Glucose 1-phosphate => dTDP-glucose. dTTP + D-Glucose 1-phosphate <=> Diphosphate + dTDP-glucose (R02328, EC 2.7.7.24). Catalysed by glucose-1-phosphate thymidylyltransferase: rfbA (HF677_024385).
Step 2: dTDP-glucose => dTDP-4-oxo-6-deoxy-D-glucose. dTDP-glucose <=> dTDP-4-oxo-6-deoxy-D-glucose + H2O (R06513, EC 4.2.1.46). Catalysed by dTDP-glucose 4,6-dehydratase: rffG (HF677_024380).
Step 3: dTDP-4-oxo-6-deoxy-D-glucose => dTDP-4-dehydro-beta-L-rhamnose. Reaction R06514. No gene is listed for this step.
Step 4: dTDP-4-dehydro-beta-L-rhamnose => dTDP-L-rhamnose. Reaction R02777. No gene is listed for this step.

This pathway is Polyketide sugar unit biosynthesis - Citrobacter sp. TSA-1.
KEGG pathway cib00523
Class: Metabolism > Metabolism of terpenoids and polyketides
